Glycerol fermentation in Penicillium brasilianum

Class: Polyol metabolism. Proteins placed by automatic annotation (unreviewed entries).

Sub-pathway: glycerone phosphate from glycerol (oxidative route)
Step 2 of 2: glycerone kinase (EC 2.7.1.29); triokinase (EC 2.7.1.28). Genes: PMG11_07336 (A0A0F7TUB5), PMG11_09408 (A0A0F7U0N2), PMG11_09970 (A0A0F7U1C7)
  dihydroxyacetone + ATP = dihydroxyacetone phosphate + ADP + H(+) [RHEA:15773]
  D-glyceraldehyde + ATP = D-glyceraldehyde 3-phosphate + ADP + H(+) [RHEA:13941]
